Organism: Donghicola tyrosinivorans. Proteins placed by automatic annotation (unreviewed entries).

Sub-pathway: succinyl-CoA from propanoyl-CoA
Step 1 of 3: propionyl-CoA carboxylase (EC 6.4.1.3). Genes: CLV74_10168 (A0A2T0X4R9)
  propanoyl-CoA + hydrogencarbonate + ATP = (S)-methylmalonyl-CoA + ADP + phosphate + H(+) [RHEA:23720]

Pathway: propanoyl-CoA degradation (metabolic intermediate metabolism) in Donghicola tyrosinivorans.
